# Lipid metabolism > glycerolipid biosynthesis > phosphatidylglycerol > phosphatidylglycerophosphate synthase (PGPS)

Organism: Daucus carota
Source: MapMan bin assignment (PLAZA 5.0)

Genes assigned to this bin (2):
- DCAR_015258
- DCAR_027699

Identifier: 5.2.7.2
Parent bin: Lipid metabolism > glycerolipid biosynthesis > phosphatidylglycerol
